Glycolysis and Pyruvate Dehydrogenase (SMP0492095, PW516352)

Organism: Escherichia coli W
Category: Metabolite Pathway / Metabolic
Propagated by homology from PW000785

Summary:
Fructose metabolism begins with the transport of beta-D-glucose 6-phosphate through a glucose PTS permease. This compound is isomerized by a glucose-6-phosphate isomerase resulting in fructose 6-phosphate. This compound can be phosphorylated by two different enzymes: a pyridoxal phosphatase/fructose 1,6-bisphosphatase or an ATP-driven 6-phosphofructokinase-1, resulting in fructose 1,6-biphosphate. This compound can either react with a fructose bisphosphate aldolase class 1 resulting in D-glyceraldehyde 3-phosphate and dihydroxyacetone phosphate or through a fructose biphosphate aldolase class 2 resulting in D-glyceraldehyde 3-phosphate. This compound can then either react in a reversible triosephosphate isomerase resulting in dihydroxyacetone phosphate or react with a phosphate through an NAD-dependent glyceraldehyde 3-phosphate dehydrogenase resulting in glyceric acid 1,3-biphosphate. This compound is dephosphorylated by a phosphoglycerate kinase resulting in 3-phosphoglyceric acid. This compound, in turn, can either react with a 2,3-bisphosphoglycerate-independent phosphoglycerate mutase or a 2,3-bisphosphoglycerate-independent phosphoglycerate mutase resulting in 2-phospho-D-glyceric acid. This compound interacts with an enolase resulting in a phosphoenolpyruvic acid and water. Phosphoenolpyruvic acid can react either through an AMP-driven phosphoenoylpyruvate synthase or an ADP-driven pyruvate kinase protein complex resulting in pyruvic acid. The pyruvic acid reacts with CoA through an NAD-driven pyruvate dehydrogenase complex resulting in carbon dioxide and an acetyl-CoA which gets incorporated into the TCA cycle pathway.

Reactions among these elements:
1. NAD + Coenzyme A + Pyruvic acid => Acetyl-CoA + Carbon dioxide + NADH
2. Dihydroxyacetone phosphate <=> D-Glyceraldehyde 3-phosphate; catalyst: Triosephosphate isomerase, triosephosphate isomerase
3. Glyceric acid 1,3-biphosphate + Adenosine diphosphate => Adenosine triphosphate + 3-Phosphoglyceric acid; catalyst: phosphoglycerate kinase
4. 3-Phosphoglyceric acid => 2-Phospho-D-glyceric acid; catalyst: 2,3-bisphosphoglycerate-independent phosphoglycerate mutase
5. 2-Phospho-D-glyceric acid => Phosphoenolpyruvic acid + Water; catalyst: enolase
6. β-D-Glucose 6-phosphate <=> Fructose 6-phosphate; catalyst: Glucose-6-phosphate isomerase

Proteins:
6-phosphofructokinase I ; 6-phosphofructokinase II ; Phosphoglycerate kinase; 2,3-bisphosphoglycerate-dependent phosphoglycerate mutase; Enolase; Pyruvate kinase I; Pyruvate kinase II; Triosephosphate isomerase; 2,3-bisphosphoglycerate-independent phosphoglycerate mutase; Phosphoenolpyruvate synthase; Fructose-bisphosphate aldolase class 1; Fructose-bisphosphate aldolase class 2; Fructose-1,6-bisphosphatase class 2; Uncharacterized protein yggF; Fructose-1,6-bisphosphatase class 1; Phosphatase ybhA; Glyceraldehyde-3-phosphate dehydrogenase A; Glucose-6-phosphate isomerase; Phosphocarrier protein HPr; PTS system glucose-specific EIICB component; Glucose-specific phosphotransferase enzyme IIA component; PTS system mannitol-specific EIICBA component; Pgi

Genes in the diagram:
ptsH

Compounds and other labels in the diagram:
(S)-Succinyldihydrolipoamide; 2-Phospho-D-glyceric acid; 3-Phosphoglyceric acid; Acetyl-CoA; Adenosine diphosphate; Adenosine monophosphate; Adenosine triphosphate; Carbon dioxide; Coenzyme A; D-Glyceraldehyde 3-phosphate; Dihydrolipoamide; Dihydroxyacetone phosphate; Fructose 1,6-bisphosphate; Fructose 6-phosphate; Glyceric acid 1,3-biphosphate; Hydrogen Ion; Lipoamide; Lipopolysaccharide; Mannitol; Mannitol 1-phosphate; NAD; NADH; Phosphate; Phosphoenolpyruvic acid; Pyruvic acid; Rhamnose; S-Acetyldihydrolipoamide; Succinyl-CoA; Water; β-D-Glucose 6-phosphate

References:
PMID 6235149, PMID 6310120, PMID 9097039, PMID 2546007, PMID 9278503, PMID 16738553, PMID 8905232, PMID 4942326, PMID 2513001, PMID 16516921, PMID 2674937, PMID 9023191, PMID 9097040, PMID 24745552, PMID 6092857, PMID 8346018, PMID 8041620, PMID 1310524